Pathway: Starch and sucrose metabolism - Klebsiella terrigena
KEGG pathway rtg00500
Organism: Klebsiella terrigena (Prokaryotes > Bacteria > Enterobacteria > Klebsiella)
Derived from the reference map by orthology, which does not show that the pathway is active here.
Class: Metabolism > Carbohydrate metabolism

## Glycogen biosynthesis, glucose-1P => glycogen/starch (module M00854, complete in this genome)
(1) D-Glucose 1-phosphate => UDP-glucose. UTP + D-Glucose 1-phosphate <=> Diphosphate + UDP-glucose (R00289, EC 2.7.7.9). Catalysed by UTP--glucose-1-phosphate uridylyltransferase: galF (NCTC13098_02320), galU (NCTC13098_03031).
(2) UDP-glucose => Amylose. Reaction R00292. No gene is listed for this step.
(3) From the substrate of step 1: D-Glucose 1-phosphate => ADP-glucose. ATP + D-Glucose 1-phosphate <=> Diphosphate + ADP-glucose (R00948, EC 2.7.7.27). Catalysed by glucose-1-phosphate adenylyltransferase: glgC_2 (NCTC13098_00406), glgC_3 (NCTC13098_03681).
(4) ADP-glucose => Amylose. ADP-glucose + Amylose <=> ADP + Amylose (R02421, EC 2.4.1.21). Catalysed by starch synthase: glgA_2 (NCTC13098_00408), glgA_3 (NCTC13098_03680).
(5) Amylose <=> Starch (R02110, EC 2.4.1.18). Catalysed by 1,4-alpha-glucan branching enzyme: glgB_1 (NCTC13098_00401), glgB_3 (NCTC13098_03682).

## Glycogen degradation, glycogen => glucose-6P (module M00855, complete in this genome)
(1) Starch => D-Glucose 1-phosphate. Starch + Orthophosphate <=> Amylose + D-Glucose 1-phosphate (R02111, EC 2.4.1.1). Catalysed by glycogen phosphorylase: malP_1 (NCTC13098_00409), malP_4 (NCTC13098_00422), malP_5 (NCTC13098_03679); 4-alpha-glucanotransferase: malQ (NCTC13098_00424); pullulanase: pulA (NCTC13098_06109); glycogen debranching enzyme: glgX_1 (NCTC13098_00403).
(2) D-Glucose 1-phosphate <=> D-Glucose 6-phosphate (R08639, EC 5.4.2.2). Catalysed by phosphoglucomutase: pgm (NCTC13098_05313).

## Further reactions
- D-Glucose => D-Glucose 6-phosphate. ATP + D-Glucose <=> ADP + D-Glucose 6-phosphate (R00299, EC 2.7.1.2). Catalysed by glucokinase: glk (NCTC13098_01879).
- alpha,alpha-Trehalose => D-Glucose. alpha,alpha-Trehalose + H2O <=> 2 D-Glucose (R00010, EC 3.2.1.28). Catalysed by alpha,alpha-trehalase: treF (NCTC13098_00298), treA_1 (NCTC13098_02903).
- D-Glucose 6-phosphate <=> D-Fructose 6-phosphate (R00771, EC 5.3.1.9). Catalysed by glucose-6-phosphate isomerase: pgi (NCTC13098_06879); glucose-6-phosphate isomerase, archaeal: NCTC13098_06292, NCTC13098_06293.
- UDP-glucose + D-Glucose 6-phosphate => alpha,alpha'-Trehalose 6-phosphate. UDP-glucose + alpha-D-Glucose 6-phosphate <=> UDP + alpha,alpha'-Trehalose 6-phosphate (R02737, EC 2.4.1.15). Catalysed by trehalose 6-phosphate synthase: otsA (NCTC13098_02686).
- alpha,alpha'-Trehalose 6-phosphate => D-Glucose + D-Glucose 6-phosphate. H2O + alpha,alpha'-Trehalose 6-phosphate <=> D-Glucose + D-Glucose 6-phosphate (R00837, EC 3.2.1.122, 3.2.1.93). Catalysed by trehalose-6-phosphate hydrolase: treA_2 (NCTC13098_06638); maltose-6'-phosphate glucosidase: aglB (NCTC13098_00021), malH (NCTC13098_04297).
- alpha,alpha'-Trehalose 6-phosphate => alpha,alpha-Trehalose. alpha,alpha'-Trehalose 6-phosphate + H2O <=> alpha,alpha-Trehalose + Orthophosphate (R02778, EC 3.1.3.12). Catalysed by trehalose 6-phosphate phosphatase: otsB (NCTC13098_02685).
- alpha,alpha-Trehalose => alpha,alpha'-Trehalose 6-phosphate. alpha,alpha-Trehalose + Protein N(pi)-phospho-L-histidine <=> alpha,alpha'-Trehalose 6-phosphate + Protein histidine (R02780, EC 2.7.1.201). Catalysed by sugar PTS system EIIA component: crr_1 (NCTC13098_01847); trehalose PTS system EIIBC or EIIBCA component: treB (NCTC13098_06637).
- Cellobiose => D-Glucose. Cellobiose + H2O <=> 2 D-Glucose (R00306, EC 3.2.1.21). Catalysed by beta-glucosidase: bglX_2 (NCTC13098_02152), bglB_1 (NCTC13098_04149).
- Cellobiose => 6-Phospho-beta-D-glucosyl-(1,4)-D-glucose. Protein N(pi)-phospho-L-histidine + Cellobiose <=> Protein histidine + 6-Phospho-beta-D-glucosyl-(1,4)-D-glucose (R11172, EC 2.7.1.205). Catalysed by cellobiose PTS system EIIA component: chbA_1 (NCTC13098_00051), chbA_2 (NCTC13098_01465), chbA_4 (NCTC13098_06943); cellobiose PTS system EIIB component: gmuB_1 (NCTC13098_00054), gmuB_2 (NCTC13098_01468), gmuB_3 (NCTC13098_04116), chbB (NCTC13098_04205), licB (NCTC13098_06641), gmuB_4 (NCTC13098_06942); cellobiose PTS system EIIC component: gmuC_1 (NCTC13098_00053), gmuC_2 (NCTC13098_01269), lacE_2 (NCTC13098_01466), lacE_3 (NCTC13098_01469), gmuC_4 (NCTC13098_05170), lacE_4 (NCTC13098_06376), gmuC_5 (NCTC13098_06639).
- 6-Phospho-beta-D-glucosyl-(1,4)-D-glucose => D-Glucose 6-phosphate + D-Glucose. 6-Phospho-beta-D-glucosyl-(1,4)-D-glucose + H2O <=> D-Glucose + D-Glucose 6-phosphate (R00839, EC 3.2.1.86). Catalysed by 6-phospho-beta-glucosidase: chbF_2 (NCTC13098_04197), chbF_3 (NCTC13098_06640); 6-phospho-beta-glucosidase: gmuD_1 (NCTC13098_01270), gmuD_2 (NCTC13098_01476), bglH_1 (NCTC13098_01500), bglA_6 (NCTC13098_01793), bglH_2 (NCTC13098_02142), bglC (NCTC13098_03338), bglH_3 (NCTC13098_05171).
- Cellodextrin => Cellobiose + D-Glucose. Cellodextrin + (n-2) H2O <=> (n-2) D-Glucose + Cellobiose (R02887, EC 3.2.1.21). Catalysed by beta-glucosidase: bglX_2, bglB_1.
- Starch <=> Dextrin + Maltose (R02112, EC 3.2.1.1). Catalysed by alpha-amylase: malS (NCTC13098_00201), NCTC13098_02651.
- Maltose => D-Glucose. Maltose + H2O <=> 2 D-Glucose (R00028, EC 3.2.1.20). Catalysed by alpha-glucosidase: malL_2 (NCTC13098_04056), tvaI (NCTC13098_05852).
- Maltose => Maltose 6'-phosphate. Protein N(pi)-phospho-L-histidine + Maltose <=> Protein histidine + Maltose 6'-phosphate (R04111, EC 2.7.1.208). Catalysed by alpha-glucoside PTS system EIICB component: glcB (NCTC13098_00019), ptsG_1 (NCTC13098_00020), ptsG_2 (NCTC13098_00092), ptsG_5 (NCTC13098_04298); sugar PTS system EIIA component: crr_1; maltose/glucose PTS system EIICB component: ptsG_3 (NCTC13098_03355), ptsG_4 (NCTC13098_03356).
- Maltose 6'-phosphate => D-Glucose + D-Glucose 6-phosphate. H2O + Maltose 6'-phosphate <=> D-Glucose + D-Glucose 6-phosphate (R00838, EC 3.2.1.122). Catalysed by maltose-6'-phosphate glucosidase: aglB, malH.
- Maltose => D-Glucose + Amylose. Amylose + n D-Glucose <=> n Maltose (R05196, EC 2.4.1.25). Catalysed by 4-alpha-glucanotransferase: malQ.
- Dextrin => D-Glucose. Dextrin + H2O <=> D-Glucose + Dextrin (R01791, EC 3.2.1.10). Catalysed by oligo-1,6-glucosidase: malL_3 (NCTC13098_04294).
- Maltodextrin => Maltose. Maltodextrin + H2O <=> Maltose (R11262, EC 3.2.1.1). Catalysed by alpha-amylase: malS, NCTC13098_02651.
- Sucrose => D-Glucose + D-Fructose. Sucrose + H2O <=> D-Fructose + D-Glucose (R00801, EC 3.2.1.10, 3.2.1.20, 3.2.1.26). Catalysed by oligo-1,6-glucosidase: malL_3; alpha-glucosidase: malL_2, tvaI; beta-fructofuranosidase: sacA_1 (NCTC13098_01256), scrB_2 (NCTC13098_05540).
- D-Fructose => D-Fructose 6-phosphate. ATP + D-Fructose <=> ADP + D-Fructose 6-phosphate (R00760, EC 2.7.1.4). Catalysed by fructokinase: mak_1 (NCTC13098_01464), iolC_2 (NCTC13098_05535), mak_2 (NCTC13098_05859).
- Sucrose => Sucrose 6-phosphate. Sucrose + Protein N(pi)-phospho-L-histidine <=> Sucrose 6-phosphate + Protein histidine (R00811, EC 2.7.1.211). Catalysed by sucrose PTS system EIIBCA or EIIBC component: sacX_1 (NCTC13098_04057), sacX_2 (NCTC13098_05538).
- Sucrose 6-phosphate => D-Fructose + D-Glucose 6-phosphate. Sucrose 6-phosphate + H2O <=> D-Fructose + D-Glucose 6-phosphate (R03921, EC 3.2.1.26). Catalysed by beta-fructofuranosidase: sacA_1, scrB_2.
- Isomaltose => D-Glucose. Isomaltose + H2O <=> alpha-D-Glucose + D-Glucose (R01718, EC 3.2.1.10). Catalysed by oligo-1,6-glucosidase: malL_3.
- UDP-glucose => Cellulose. UDP-glucose + Cellulose <=> UDP + Cellulose (R02889, EC 2.4.1.12). Catalysed by cellulose synthase (UDP-forming): bcsA_2 (NCTC13098_00257).
- beta-D-Glucoside => D-Glucose. beta-D-Glucoside + H2O <=> D-Glucose + ROH (R03527, EC 3.2.1.21). Catalysed by beta-glucosidase: bglX_2, bglB_1.

## Modules complete in this genome
- Glycogen degradation, glycogen => glucose-6P (M00855)
- Glycogen biosynthesis, glucose-1P => glycogen/starch (M00854)
